Two-component system - Brucella canis ATCC 23365
KEGG pathway bcs02020
Organism: Brucella canis ATCC 23365 (Prokaryotes > Bacteria > Alphaproteobacteria > Brucella)
Derived from the reference map by orthology, which does not show that the pathway is active here.
Class: Environmental Information Processing > Signal transduction

Two-component signal transduction systems enable bacteria to sense, respond, and adapt to changes in their environment or in their intracellular state. Each two-component system consists of a sensor protein-histidine kinase (HK) and a response regulator (RR). In the prototypical two-component pathway, the sensor HK phosphorylates its own conserved His residue in response to a signal(s) in the environment. Subsequently, the phosphoryl group of HK is transferred onto a specific Asp residue on the RR. The activated RR can then effect changes in cellular physiology, often by regulating gene expression. Two-component pathways thus often enable cells to sense and respond to stimuli by inducing changes in transcription.

Interactions and regulation (reference wiring, genes placed by orthology):
  Orthophosphate is linked to phoR (relation type not given).
  phoR activates phoB by phosphorylation.
  phoB induces expression of phoA.
  BCAN_A0350 [narL] induces expression of BCAN_B0301 [narG], narH, narJ and narI.
  Potassium cation is linked to BCAN_A1558 [envZ] (relation type not given).
  BCAN_A1558 [envZ] activates petR by phosphorylation.
  glnD activates glnB.
  glnB activates ntrB.
  ntrB activates ntrC by phosphorylation.
  ntrC induces expression of glnA/BCAN_B0740 [glnA]/BCAN_B0777 [glnA].
  Nitrogen is linked to ntrB and BCAN_A1135 [ntrY] (relation type not given).
  BCAN_A1135 [ntrY] activates ntrX by phosphorylation.
  chvG activates chvI by phosphorylation.
  BCAN_A0591 [divJ] activates BCAN_B0611 [pleD] and BCAN_B0613 [divK] by phosphorylation.
  BCAN_B0613 [divK] activates BCAN_A0632 [pleC].
  BCAN_B0613 [divK] indirectly inhibits BCAN_A1052 [cckA].
  BCAN_A1052 [cckA] activates BCAN_A1633 [chpT] by phosphorylation.
  BCAN_A1633 [chpT] inhibits BCAN_B0046 [cpdR] by phosphorylation.
  BCAN_A1633 [chpT] activates BCAN_A1634 [ctrA] by phosphorylation.
  BCAN_A0632 [pleC] activates BCAN_B0611 [pleD] by phosphorylation.
  BCAN_B0611 [pleD] is linked to 3',5'-Cyclic diGMP (relation type not given).
  regB activates regA by phosphorylation.
  regA induces expression of cycA/BCAN_A0041 [CYC], petA, petB, petC, ccoN, ccoO, BCAN_A0369 [ccoQ], BCAN_A0368 [ccoP], cydA, cydB and BCAN_B0512 [cydX].

Genes:
  phoR (BCAN_A0304): Phosphate regulon sensor protein phoR [K07636; EC 2.7.13.3]
  phoB (BCAN_A2187): phosphate regulon transcriptional regulatory protein PhoB [K07657]
  phoA (BCAN_A1222): Alkaline phosphatase precursor [K01077; EC 3.1.3.1]
  BCAN_A2182: Hypothetical protein [K02040]
  BCAN_A1558: Hypothetical protein [K07638; EC 2.7.13.3]
  petR (BCAN_A1557): Protein petR [K07659]
  degP (BCAN_A0627): protease Do [K04771; EC 3.4.21.107]
  degP (BCAN_A1426): protease Do [K04771; EC 3.4.21.107]
  BCAN_B0832: efflux transporter, RND family, MFP subunit [K07799]
  BCAN_B1176: Flagellin [K02406]
  BCAN_B0130: chemotaxis motA protein [K02556]
  BCAN_A0800: cytochrome oxidase assembly [K02259; EC 1.17.99.9]
  dnaA (BCAN_A0001): chromosomal replication initiator protein DnaA [K02313]
  mprF (BCAN_B0585): Probable lysylphosphatidylglycerol synthetase [K14205; EC 2.3.2.3]
  chvG (BCAN_A2138): Sensor protein chvG [K14980; EC 2.7.13.3]
  chvI (BCAN_A2137): Transcriptional regulatory protein chvI [K14981]
  BCAN_B0168: HpcH/HpaI aldolase [K01644; EC 4.1.3.34]
  BCAN_A0350: two component transcriptional regulator, LuxR family [K07684]
  BCAN_B0301: nitrate reductase, alpha subunit [K00370; EC 1.7.5.1, 1.7.99.-]
  narH (BCAN_B0300): nitrate reductase, beta subunit [K00371; EC 1.7.5.1, 1.7.99.-]
  narI (BCAN_B0298): respiratory nitrate reductase, gamma subunit [K00374; EC 1.7.5.1, 1.7.99.-]
  narJ (BCAN_B0299): nitrate reductase molybdenum cofactor assembly chaperone [K00373]
  glnD (BCAN_A0149): protein-P-II uridylyltransferase [K00990; EC 2.7.7.59]
  glnB (BCAN_A1021): Nitrogen regulatory protein P-II [K04751]
  ntrB (BCAN_A1137): Nitrogen regulation protein ntrB [K07708; EC 2.7.13.3]
  ntrC (BCAN_A1136): nitrogen regulation protein NR(I) [K07712]
  glnA (BCAN_A1020): glutamine synthetase, type I [K01915; EC 6.3.1.2]
  BCAN_B0740: Glutamate--ammonia ligase [K01915; EC 6.3.1.2]
  BCAN_B0777: Hypothetical protein [K01915; EC 6.3.1.2]
  BCAN_A1135: PAS domain S-box [K13598; EC 2.7.13.3]
  ntrX (BCAN_A1134): Nitrogen assimilation regulatory protein ntrX [K13599]
  BCAN_A1810: acetyl-CoA acetyltransferase [K00626; EC 2.3.1.9]
  BCAN_B0450: acetyl-CoA acetyltransferase [K00626; EC 2.3.1.9]
  BCAN_B0808: acetyl-CoA acetyltransferase [K00626; EC 2.3.1.9]
  rpoN (BCAN_A0163): RNA polymerase sigma-54 factor [K03092]
  BCAN_A0632: multi-sensor signal transduction histidine kinase [K07716; EC 2.7.13.3]
  BCAN_B0611: diguanylate cyclase (GGDEF) domain [K02488; EC 2.7.7.65]
  BCAN_A0591: integral membrane sensor signal transduction histidine kinase [K11357; EC 2.7.13.3]
  BCAN_B0613: Hypothetical protein [K11443]
  BCAN_A1052: PAS domain S-box [K13587; EC 2.7.13.3]
  BCAN_A1633: Hypothetical protein [K13588]
  BCAN_A1634: Hypothetical protein [K13584]
  BCAN_B0046: Hypothetical protein [K13589]
  BCAN_A0353: TRAP dicarboxylate transporter-DctP subunit [K11688]
  BCAN_A0352: TRAP transporter, DctM subunit [K11690]
  BCAN_B0342: Glutaminase [K01425; EC 3.5.1.2]
  regB (BCAN_A0137): Sensor histidine kinase regB [K15011; EC 2.7.13.3]
  regA (BCAN_A0142): Photosynthetic apparatus regulatory protein regA [K15012]
  petA (BCAN_A1580): ubiquinol-cytochrome c reductase, iron-sulfur subunit [K00411; EC 7.1.1.8]
  petB (BCAN_A1579): Cytochrome b [K00412]
  petC (BCAN_A1578): Cytochrome c1 precursor [K00413]
  BCAN_A0041: Cytochrome c [K08738]
  cycA (BCAN_B0174): Cytochrome c2 precursor [K08738]
  ccoN (BCAN_A0371): cytochrome c oxidase, cbb3-type, subunit I [K00404; EC 7.1.1.9]
  ccoO (BCAN_A0370): cytochrome c oxidase, cbb3-type, subunit II [K00405]
  BCAN_A0369: Cbb3-type cytochrome oxidase component [K00407]
  BCAN_A0368: cytochrome c oxidase, cbb3-type, subunit III [K00406]
  cydA (BCAN_B0510): Cytochrome d ubiquinol oxidase subunit 1 [K00425; EC 7.1.1.7]
  cydB (BCAN_B0511): cytochrome d ubiquinol oxidase, subunit II [K00426; EC 7.1.1.7]
  BCAN_B0512: cyd operon protein YbgT [K00424; EC 7.1.1.7]
  BCAN_A0957: type I secretion outer membrane protein, TolC family [K12340]
  BCAN_A0797: polysaccharide export protein [K01991]
  BCAN_B0420: polysaccharide export protein [K01991]
  BCAN_A0084: protein tyrosine phosphatase [K25307; EC 3.1.3.48]
